A KEGG organism pathway
Organism: Chamaea fasciata (wrentit) (Eukaryotes > Animals > Birds > Passeriformes)
Derived from the reference map by orthology, which does not show that the pathway is active here.
Only part of this genome's gene assignments is listed here.

## Interactions and regulation (reference wiring, genes placed by orthology)
- Key: -> activation, -| inhibition, => induced expression, =| repressed expression, --- binding, -+- dissociation, ..> indirect effect, -/- lost interaction, ... state change.
- CASP3 -| ATP8A2 group (ATP8A2, ATP8A1, ATP11A, ATP11C, ATP11B)
- ATP8A2 group --- CDC50A/136285836 [TMEM30]
- ATP8A2 group ... Phosphatidylserine
- ATP --- P2RY2/P2RY12
- UTP --- P2RY2/P2RY12
- Sphingosine 1-phosphate --- S1PR1
- S1PR1 -> NFATC2/NFATC1/NFATC3
- NFATC2/NFATC1/NFATC3 => HIF1A/ARNT
- HIF1A/ARNT => EPO
- 136295929 [CX3CL1] --- 136294902 [CX3CR1]
- THBS1 --- CD36
- CD36 -> MAP2K1/MAP2K2 (indirect effect)
- MAP2K1/MAP2K2 phosphorylates MAPK1
- MAPK1 => PTGS2; ATP2A2/ATP2A3/136284588 [ATP2A] (indirect effect)
- PTGS2 -> Prostaglandin E2 (indirect effect)
- Prostaglandin E2 -> PTGER2/PTGER4
- PTGER2/PTGER4 -> CREB1 (indirect effect)
- ATP2A2/ATP2A3/136284588 [ATP2A] -| CAMK2D group (CAMK2D, CAMK2G, CAMK2A, CAMK2B) (indirect effect)
- CAMK2D group phosphorylates MAPK11 group (MAPK11, MAPK12, MAPK14, MAPK13)
- MAPK11 group phosphorylates MAPKAPK2
- MAPKAPK2 ... ALOX5 (phosphorylation)
- ANO6 group (ANO6, ANO3, ANO5, ANO9, 136289536 [ANO4]) ... Phosphatidylserine
- Phosphatidylserine --- MFGE8; GAS6; PROS1; ADGRB1; STAB1
- MFGE8 --- ITGAV
- ITGAV --- ITGB3/ITGB5
- ITGB3/ITGB5 --- PTK2
- PTK2 phosphorylates BCAR1
- BCAR1 --- CRKL/CRK
- CRKL/CRK -> DOCK1 (binding/association)
- DOCK1 -> RAC1
- RAC1 -> ABCA1
- GAS6 --- TYRO3
- TYRO3 --- ELMO1
- ELMO1 --- DOCK1
- PROS1 --- TYRO3
- ADGRB1 --- ELMO1
- CALR --- LRP1
- CD47 --- 136298357 [SIRPA_B1_G]
- 136298357 [SIRPA_B1_G] -> PTPN11; PECAM1
- PECAM1 --- PECAM1
- JAK2 phosphorylates MAPK1
- MAPK1 -> CEBPB
- CEBPB => PPARG
- PPARG --- RXRA
- PPARG => GAS6; MFGE8; CD36
- RAB5A/RAB5B/RAB5C --- TGFBRAP1 group (TGFBRAP1, VPS8, VPS11, VPS16, VPS18, VPS33A)
- S-Adenosyl-L-methionine -> DNMT3A
- DNMT3A -| DUSP16 group (DUSP16, DUSP4, DUSP8, DUSP5, DUSP7) (indirect effect)
- DUSP16 group -| MAPK1
- SLC66A1 ... L-Arginine
- VPS11 group (VPS11, VPS16, VPS18, VPS33A, VPS39, VPS41) --- RAB7A/RAB7B
- PBX1 => IL10
- NR1H3 => ABCA1
- PLA2G15 -> PPARD/PPARG

## Genes
- UQCRFS1 (136295900): ubiquinol-cytochrome c reductase iron-sulfur subunit [K00411; EC 7.1.1.8]
- ALOX5 (136294010): arachidonate 5-lipoxygenase [K00461; EC 1.13.11.34]
- ARG2 (136292482): arginase [K01476; EC 3.5.3.1]
- ODC1 (136287312): ornithine decarboxylase [K01581; EC 4.1.1.17]
- CASP3 (136291142): caspase 3 [K02187; EC 3.4.22.56]
- PANX1 (136285050): pannexin 1 [K03443]
- PROS1 (136304090): protein S [K03908]
- 136294902: CX3C chemokine receptor 1 [K04192]
- PTGER2 (136292856): prostaglandin E receptor 2 [K04259]
- PTGER4 (136288841): prostaglandin E receptor 4 [K04261]
- P2RY2 (136303860): P2Y purinoceptor 2 [K04269]
- S1PR1 (136294537): sphingosine 1-phosphate receptor 1 [K04288]
- P2RY12 (136295195): P2Y purinoceptor 12 [K04298]
- MAP2K1 (136297108): mitogen-activated protein kinase kinase 1 [K04368; EC 2.7.12.2]
- MAP2K2 (136302308): mitogen-activated protein kinase kinase 2 [K04369; EC 2.7.12.2]
- MAPK1 (136298879): mitogen-activated protein kinase 1/3 [K04371; EC 2.7.11.24]
- RAC1 (136298016): Ras-related C3 botulinum toxin substrate 1 [K04392]
- CASP7 (136293839): caspase 7 [K04397; EC 3.4.22.60]
- CRKL (136298979): C-crk adapter molecule crk [K04438]
- CRK (136299797): C-crk adapter molecule crk [K04438]
- MAPK11 (136289307): p38 MAP kinase [K04441; EC 2.7.11.24]
- MAPK12 (136289308): p38 MAP kinase [K04441; EC 2.7.11.24]
- MAPK14 (136301269): p38 MAP kinase [K04441; EC 2.7.11.24]
- MAPK13 (136301270): p38 MAP kinase [K04441; EC 2.7.11.24]
- MAPKAPK2 (136301046): mitogen-activated protein kinase-activated protein kinase 2 [K04443; EC 2.7.11.1]
- NFATC1 (136293142): nuclear factor of activated T-cells, cytoplasmic 1 [K04446]
- JAK2 (136288090): Janus kinase 2 [K04447; EC 2.7.10.2]
- DUSP16 (136289962): dual specificity protein phosphatase [K04459; EC 3.1.3.16, 3.1.3.48]
- DUSP4 (136291263): dual specificity protein phosphatase [K04459; EC 3.1.3.16, 3.1.3.48]
- DUSP8 (136292262): dual specificity protein phosphatase [K04459; EC 3.1.3.16, 3.1.3.48]
- DUSP5 (136293853): dual specificity protein phosphatase [K04459; EC 3.1.3.16, 3.1.3.48]
- DUSP7 (136296295): dual specificity protein phosphatase [K04459; EC 3.1.3.16, 3.1.3.48]
- PPARD (136301109): peroxisome proliferator-activated receptor delta [K04504]
- CAMK2D (136290440): calcium/calmodulin-dependent protein kinase (CaM kinase) II [K04515; EC 2.7.11.17]
- CAMK2G (136294053): calcium/calmodulin-dependent protein kinase (CaM kinase) II [K04515; EC 2.7.11.17]
- CAMK2A (136297544): calcium/calmodulin-dependent protein kinase (CaM kinase) II [K04515; EC 2.7.11.17]
- CAMK2B (136302651): calcium/calmodulin-dependent protein kinase (CaM kinase) II [K04515; EC 2.7.11.17]
- LRP1 (136303767): low-density lipoprotein receptor-related protein 1 (alpha-2-macroglobulin receptor) [K04550]
- ADGRB1 (136284789): adhesion G protein-coupled receptor B1 [K04596]
- SPHK1 (136299103): sphingosine kinase [K04718; EC 2.7.1.91]
- TYRO3 (136292408): TYRO3 protein tyrosine kinase 3 [K05116; EC 2.7.10.1]
- EPO (136305812): erythropoietin [K05437]
- IL10 (136301265): interleukin 10 [K05443]
- GAS6 (136285484): growth arrest-specific 6 [K05464]
- 136295929: C-X3-C motif chemokine 1 [K05508]
- ABCA1 (136288449): ATP-binding cassette, subfamily A (ABC1), member 1 [K05641]
- PTK2 (136284900): focal adhesion kinase 1 [K05725; EC 2.7.10.2]
- BCAR1 (136295781): breast cancer anti-estrogen resistance 1 [K05726]
- 136284588: P-type Ca2+ transporter type 2A [K05853; EC 7.2.2.10]
- ATP2A2 (136298695): P-type Ca2+ transporter type 2A [K05853; EC 7.2.2.10]
- ATP2A3 (136299759): P-type Ca2+ transporter type 2A [K05853; EC 7.2.2.10]
- CREB1 (136293228): cyclic AMP-responsive element-binding protein 1 [K05870]
- ADAM17 (136287297): disintegrin and metalloproteinase domain-containing protein 17 [K06059; EC 3.4.24.86]
- PLA2G15 (136295735): lysophospholipase III [K06129; EC 3.1.1.5]
- CD36 (136289229): CD36 antigen [K06259]
- CD47 (136284765): CD47 antigen (Rh-related antigen, integrin-associated signal transducer) [K06266]
- CD24 (136287086): CD24 antigen [K06469]
- PECAM1 (136299237): platelet endothelial cell adhesion molecule isoform X1 [K06471]
- ITGAV (136293133): integrin alpha V [K06487]
- ITGB3 (136301813): integrin beta 3 [K06493]
- BSG (136302385): basigin [K06535]
- 136298357: signal-regulatory protein alpha/beta1/gamma [K06551]
- ITGB5 (136293473): integrin beta 5 [K06588]
- ADAM10 (136296741): disintegrin and metalloproteinase domain-containing protein 10 [K06704; EC 3.4.24.81]
- 136294135: disintegrin and metalloproteinase domain-containing protein 9 [K06834; EC 3.4.24.-]
- ADAM9 (136302737): disintegrin and metalloproteinase domain-containing protein 9 [K06834; EC 3.4.24.-]
- PTPN11 (136298587): tyrosine-protein phosphatase non-receptor type 11 [K07293; EC 3.1.3.48]
- SLC2A1 (136300478): MFS transporter, SP family, solute carrier family 2 (facilitated glucose transporter), member 1 [K07299]
- RAB14 (136299438): Ras-related protein Rab-14 [K07881]
- RAB5A (136295943): Ras-related protein Rab-5A [K07887]
- RAB5B (136304993): Ras-related protein Rab-5B [K07888]
- RAB5C (136301891): Ras-related protein Rab-5C [K07889]
- RAB7A (136296279): Ras-related protein Rab-7A [K07897; EC 3.6.5.2]
- RAB7B (136301003): Ras-related protein Rab-7B [K07898]
- CALR (136305690): calreticulin [K08057]
- SLC16A1 (136301020): MFS transporter, MCT family, solute carrier family 16 (monocarboxylic acid transporters), member 1 [K08179]
- HIF1A (136292800): hypoxia-inducible factor 1 alpha [K08268]
- RXRA (136299419): retinoid X receptor alpha [K08524]
- PPARG (136296451): peroxisome proliferator-activated receptor gamma [K08530]
- NR1H3 (136292363): liver X receptor alpha [K08536]
- CPT1A (136292303): carnitine O-palmitoyltransferase 1, liver isoform [K08765; EC 2.3.1.21]
- ARNT (136303248): aryl hydrocarbon receptor nuclear translocator [K09097]
- PBX1 (136294401): pre-B-cell leukemia transcription factor 1 [K09355]
- CEBPB (136298376): CCAAT/enhancer binding protein (C/EBP), beta [K10048]
- CH25H (136293670): cholesterol 25-hydroxylase [K10223; EC 1.14.99.38]
- PTGS2 (136294460): prostaglandin-endoperoxide synthase 2 [K11987; EC 1.14.99.1]
- ELMO1 (136294456): engulfment and cell motility protein 1 [K12366]
- 136286963: serum/glucocorticoid-regulated kinase 1 [K13302; EC 2.7.11.1]
- DOCK1 (136293763): dedicator of cytokinesis protein 1 [K13708]
- ATP8A2 (136285133): phospholipid-transporting ATPase [K14802; EC 7.6.2.1]
- ATP8A1 (136291056): phospholipid-transporting ATPase [K14802; EC 7.6.2.1]
- PLA2G6 (136289879): calcium-independent phospholipase A2 [K16343; EC 3.1.1.4]
- THBS1 (136292501): thrombospondin 1 [K16857]
- MFGE8 (136296829): lactadherin [K17253]
- NFATC2 (136298130): nuclear factor of activated T-cells, cytoplasmic 2 [K17332]
- NFATC3 (136295733): nuclear factor of activated T-cells, cytoplasmic 3 [K17333]
- DNMT3A (136287440): DNA (cytosine-5)-methyltransferase 3 [K17398; EC 2.1.1.37]
- STAB1 (136296566): stabilin-1 [K19020]
- ANO5 (136292154): anoctamin-5 [K19480]
- ANO3 (136292054): anoctamin-3 [K19498]
- 136289536: anoctamin-4 [K19499]
- ANO6 (136289386): anoctamin-6 [K19500]
- ANO9 (136291577): anoctamin-9 [K19503]
- CPT1B (136289116): carnitine O-palmitoyltransferase 1, muscle isoform [K19523; EC 2.3.1.21]
- TGFBRAP1 (136285458): vacuolar protein sorting-associated protein 3 [K20177]
- VPS8 (136295521): vacuolar protein sorting-associated protein 8 [K20178]
- VPS11 (136300785): vacuolar protein sorting-associated protein 11 [K20179]
- VPS16 (136290821): vacuolar protein sorting-associated protein 16 [K20180]
- VPS18 (136292392): vacuolar protein sorting-associated protein 18 [K20181]
- VPS33A (136298681): vacuolar protein sorting-associated protein 33A [K20182]
- VPS39 (136292422): Vam6/Vps39-like protein vacuolar protein sorting-associated protein 39 [K20183]
- VPS41 (136293948): vacuolar protein sorting-associated protein 41 [K20184]
- SLC66A1 (136300588): solute carrier family 66 (lysosomal lysine-arginine transporter), member 1 [K23678]
- MEGF10 (136288573): multiple epidermal growth factor-like domains protein 10/11 [K24068]
- MEGF11 (136297031): multiple epidermal growth factor-like domains protein 10/11 [K24068]
- SCARF1 (136300042): scavenger receptor class F member 1 [K24318]
- ATP11A (136285498): phospholipid-transporting ATPase [K26934; EC 7.6.2.1]
- ATP11C (136288720): phospholipid-transporting ATPase [K26934; EC 7.6.2.1]
- ATP11B (136295155): phospholipid-transporting ATPase [K26934; EC 7.6.2.1]
- 136285836: cell cycle control protein 50 [K26935]
- CDC50A (136287190): cell cycle control protein 50 [K26935]

This pathway is Efferocytosis - Chamaea fasciata (wrentit).
KEGG pathway cfai04148
Class: Cellular Processes > Transport and catabolism
